FGF3
Organism: Bos taurus

Receptors in cell-cell communication lists:
FGFR1: listed by ConnectomeDB2025; inferred from the human pair; PMID 7592624, 8663044
FGFR2: listed by ConnectomeDB2025; inferred from the human pair; PMID 7592624, 8663044
FGFRL1: listed by ConnectomeDB2025; inferred from the human pair; PMID 19920134